# Biotin metabolism - Macaca nemestrina (pig-tailed macaque)
KEGG pathway mni00780
Organism: Macaca nemestrina (pig-tailed macaque) (Eukaryotes > Animals > Mammals > Primates)
The steps and any description are KEGG's general ones. This genome's genes are matched to them by orthology.
Class: Metabolism > Metabolism of cofactors and vitamins

[Reactions]
Malonyl-[acp] methyl ester => 3-Ketoglutaryl-[acp] methyl ester. Malonyl-[acp] methyl ester + Malonyl-[acyl-carrier protein] <=> 3-Ketoglutaryl-[acp] methyl ester + CO2 + Acyl-carrier protein (R10115, EC 2.3.1.179). Catalysed by 3-oxoacyl-[acyl-carrier-protein] synthase II: OXSM (105488938).
Glutaryl-[acp] methyl ester => 3-Ketopimeloyl-[acp] methyl ester. Glutaryl-[acp] methyl ester + Malonyl-[acyl-carrier protein] <=> 3-Ketopimeloyl-[acp] methyl ester + CO2 + Acyl-carrier protein (R10119, EC 2.3.1.179). Catalysed by 3-oxoacyl-[acyl-carrier-protein] synthase II: OXSM.
Biotin => Biotinyl-5'-AMP. ATP + Biotin <=> Diphosphate + Biotinyl-5'-AMP (R01074, EC 6.3.4.10, 6.3.4.11, 6.3.4.15, 6.3.4.9). Catalysed by biotin---protein ligase: HLCS (105472658).
Biotinyl-5'-AMP => Holo-[carboxylase]. Biotinyl-5'-AMP + Apo-[carboxylase] <=> AMP + Holo-[carboxylase] (R05145, EC 6.3.4.10, 6.3.4.11, 6.3.4.15, 6.3.4.9). Catalysed by biotin---protein ligase: HLCS.
Biocytin => L-Lysine + Biotin. Biocytin + H2O <=> Biotin + L-Lysine (R01077, EC 3.5.1.12). Catalysed by biotinidase: BTD (105490406).
